Coenzyme metabolism > chlorophyll metabolism > chlorophyll catabolism > chlorophyll b reductase complex > component NOL
Physcomitrium patens, MapMan bin assignment (PLAZA 5.0)

Identifier: 7.13.2.4.2
Parent bin: Coenzyme metabolism > chlorophyll metabolism > chlorophyll catabolism > chlorophyll b reductase complex

Genes assigned to this bin (1):
- LOC112274506 (chlorophyll(ide) b reductase NOL, chloroplastic)
